A KEGG organism pathway
Organism: Prevotella herbatica (Prokaryotes > Bacteria > Bacteroidota > Prevotella)
Genes are placed on KEGG's reference pathway by orthology. The organism may not use every step.

Reactions
  2-Oxo-3-hydroxy-4-phosphobutanoate <=> O-Phospho-4-hydroxy-L-threonine. O-Phospho-4-hydroxy-L-threonine + 2-Oxoglutarate <=> 2-Oxo-3-hydroxy-4-phosphobutanoate + L-Glutamate (R05085, EC 2.6.1.52). Catalysed by phosphoserine aminotransferase: serC (prwr041_20880).
  D-Ribose 5-phosphate + D-Glyceraldehyde 3-phosphate + L-Glutamine => Pyridoxal phosphate. D-Ribose 5-phosphate + D-Glyceraldehyde 3-phosphate + L-Glutamine <=> Pyridoxal phosphate + L-Glutamate + 3 H2O + Orthophosphate (R10089, EC 4.3.3.6). Catalysed by pyridoxal 5'-phosphate synthase pdxS subunit: prwr041_25570; pyridoxal 5'-phosphate synthase pdxT subunit: pdxT (prwr041_25560).
  Pyridoxal => Pyridoxal phosphate. ATP + Pyridoxal <=> ADP + Pyridoxal phosphate (R00174, EC 2.7.1.35). Catalysed by pyridoxine kinase: prwr041_09530.
  Pyridoxine => Pyridoxine phosphate. ATP + Pyridoxine <=> ADP + Pyridoxine phosphate (R01909, EC 2.7.1.35). Catalysed by pyridoxine kinase: prwr041_09530.
  Pyridoxamine => Pyridoxamine phosphate. ATP + Pyridoxamine <=> ADP + Pyridoxamine phosphate (R02493, EC 2.7.1.35). Catalysed by pyridoxine kinase: prwr041_09530.

This pathway is Vitamin B6 metabolism - Prevotella herbatica.
KEGG pathway pher00750
Class: Metabolism > Metabolism of cofactors and vitamins

Modules complete in this genome
  Pyridoxal phosphate biosynthesis, R5P + glyceraldehyde-3P + glutamine => pyridoxal-P (M00916)
